Ribosome 30S subunit in Richelia sinica FACHB-800 FACHB 800

Genome GCF_019056575.1 (Cyanobacteriota); 21 of 21 orthologous groups present.

- RpsA, Ribosomal protein S1 (COG0539): B6N60_RS06775 (WP_190601666.1, 335 aa), B6N60_RS22270 (WP_190608008.1, 719 aa), B6N60_RS22520 (WP_190606425.1, 299 aa)
- RpsB, Ribosomal protein S2 (COG0052): B6N60_RS11280 (WP_190607195.1, 264 aa)
- RpsC, Ribosomal protein S3 (COG0092): B6N60_RS17340 (WP_190603252.1, 251 aa)
- RpsD, Ribosomal protein S4 or related protein (COG0522): B6N60_RS14040 (WP_190601289.1, 202 aa)
- RpsE, Ribosomal protein S5 (COG0098): B6N60_RS17290 (WP_190603235.1, 174 aa)
- RpsF, Ribosomal protein S6 (COG0360): B6N60_RS08335 (WP_190603765.1, 107 aa)
- RpsG, Ribosomal protein S7 (COG0049): B6N60_RS23190 (WP_190601988.1, 156 aa)
- RpsH, Ribosomal protein S8 (COG0096): B6N60_RS17305 (WP_190603241.1, 133 aa)
- RpsI, Ribosomal protein S9 (COG0103): B6N60_RS17230 (WP_190603215.1, 139 aa)
- RpsJ, Ribosomal protein S10 (COG0051): B6N60_RS23205 (WP_015117212.1, 105 aa)
- RpsK, Ribosomal protein S11 (COG0100): B6N60_RS17255 (WP_190603225.1, 131 aa)
- RpsL, Ribosomal protein S12 (COG0048): B6N60_RS23185 (WP_015140400.1, 127 aa)
- RpsM, Ribosomal protein S13 (COG0099): B6N60_RS17260 (WP_190603227.1, 126 aa)
- RpsN, Ribosomal protein S14 (COG0199): B6N60_RS10645 (WP_190608712.1, 100 aa)
- RpsO, Ribosomal protein S15P/S13E (COG0184): B6N60_RS04790 (WP_190607870.1, 89 aa)
- RpsP, Ribosomal protein S16 (COG0228): B6N60_RS21730 (WP_190607763.1, 86 aa)
- RpsQ, Ribosomal protein S17 (COG0186): B6N60_RS17325 (WP_190603247.1, 83 aa)
- RpsR, Ribosomal protein S18 (COG0238): B6N60_RS09420 (WP_066383809.1, 71 aa)
- RpsS, Ribosomal protein S19 (COG0185): B6N60_RS17350 (WP_190603256.1, 92 aa)
- RpsT, Ribosomal protein S20 (COG0268): B6N60_RS14285 (WP_190601332.1, 97 aa)
- RpsU, Ribosomal protein S21 (COG0828): B6N60_RS00485 (WP_190604864.1, 65 aa), B6N60_RS03885 (WP_008226419.1, 59 aa), B6N60_RS21720 (WP_190607767.1, 57 aa)
